Organism: Anthoceros agrestis
Source: MapMan bin assignment (PLAZA 5.0)

Genes assigned to this bin (1):
- AagrBONN_evm.TU.Sc2ySwM_117.3698

MapMan bin: Phytohormone action > cytokinin > biosynthesis > cytokinin phosphoribohydrolase
Identifier: 11.4.1.2
Parent bin: Phytohormone action > cytokinin > biosynthesis
